Metabolic network seed_Seed272560_3 of Burkholderia pseudomallei (strain K96243): one group of reactions.

- 2,3,4,5-Tetrahydrodipicolinate:NADP+ oxidoreductase (rxn02929): NADP(+) + (S)-2,3,4,5-tetrahydrodipicolinate <=> NADPH + H(+) + (S)-2,3-dihydrodipicolinate [cytoplasm]. Genes: peg.5313
- hypoxanthine:NAD+ oxidoreductase (rxn01297): NADH + xanthine + H(+) <=> NAD(+) + hypoxanthine + H2O [cytoplasm]. Genes: peg.4828 and peg.4829
- 2'-Deoxyadenosine 5'-diphosphate:oxidized-thioredoxin 2'-oxidoreductase (rxn05231): ADP + Thioredoxin => trdox + dADP + H2O [cytoplasm]. Genes: peg.5551 and peg.5552
- 2'-Deoxyguanosine 5'-diphosphate:oxidized-thioredoxin 2'-oxidoreductase (rxn05233): GDP + Thioredoxin => dGDP + trdox + H2O [cytoplasm]. Genes: peg.5551 and peg.5552
- 2'-Deoxycytidine diphosphate:oxidized-thioredoxin 2'-oxidoreductase (rxn06076): CDP + Thioredoxin => dCDP + trdox + H2O [cytoplasm]. Genes: peg.5551 and peg.5552
- 2'-Deoxyuridine 5'-diphosphate:oxidized-thioredoxin 2'-oxidoreductase (rxn06075): UDP + Thioredoxin => dUDP + trdox + H2O [cytoplasm]. Genes: peg.5551 and peg.5552
- 2'-Deoxyadenosine 5'-triphosphate:oxydized-thioredoxin 2'-oxidoreductase (rxn05232): ATP + Thioredoxin => dATP + trdox + H2O [cytoplasm]. Genes: peg.4329
- 2'-Deoxyguanosine 5'-triphosphate:oxydized-thioredoxin 2'-oxidoreductase (rxn05234): GTP + Thioredoxin => dGTP + trdox + H2O [cytoplasm]. Genes: peg.4329
- 2'-Deoxyuridine 5'-triphosphate:oxydized-thioredoxin 2'-oxidoreductase (rxn05235): CTP + Thioredoxin => dCTP + trdox + H2O [cytoplasm]. Genes: peg.4329
- 2'-Deoxyuridine 5'-triphosphate:oxydized-thioredoxin 2'-oxidoreductase (rxn05236): UTP + Thioredoxin => dUTP + trdox + H2O [cytoplasm]. Genes: peg.4329
- xanthine:NAD+ oxidoreductase (rxn01522): urate + NADH + H(+) <=> NAD(+) + xanthine + H2O [cytoplasm]. Genes: peg.4828 and peg.4829
- isopentenyl-diphosphate:NAD(P)+ oxidoreductase (rxn04113): (2E)-4-hydroxy-3-methylbut-2-enyl diphosphate + NADPH + H(+) => NADP(+) + isopentenyl diphosphate + H2O [cytoplasm]. Genes: peg.3291 or peg.2269
- isopentenyl-diphosphate:NAD+ oxidoreductase (rxn08756): NADH + (2E)-4-hydroxy-3-methylbut-2-enyl diphosphate + H(+) => NAD(+) + isopentenyl diphosphate + H2O [cytoplasm]. Genes: peg.3291 or peg.2269
- R08210 (rxn08352): NADH + (2E)-4-hydroxy-3-methylbut-2-enyl diphosphate + H(+) => dimethylallyl diphosphate + NAD(+) + H2O [cytoplasm]. Genes: peg.3291 or peg.2269
- dimethyallyl diphosphate:NADP+ oxidoreductase (rxn04996): (2E)-4-hydroxy-3-methylbut-2-enyl diphosphate + NADPH + H(+) => dimethylallyl diphosphate + NADP(+) + H2O [cytoplasm]. Genes: peg.3291 or peg.2269
- Formate:NAD+ oxidoreductase (rxn00371): NAD(+) + formate => NADH + CO2 [cytoplasm]. Genes: (peg.1714 and peg.1715 and peg.1716) or peg.2438 or peg.5653 or peg.952

Group: Oxidoreductases: acting on CH or CH2 groups (EC 1.17)
